Organism: Erwinia piriflorinigrans CFBP 5888. Proteins placed by automatic annotation (unreviewed entries).

Sub-pathway: S-methyl-5-thio-alpha-D-ribose 1-phosphate from S-methyl-5'-thioadenosine (hydrolase route)
Step 1 of 2: adenosylhomocysteine nucleosidase (EC 3.2.2.9); methylthioadenosine nucleosidase (EC 3.2.2.16). Genes: pfs (EPIR_2818, V5ZB89)
  S-methyl-5'-thioadenosine + H2O = 5-(methylsulfanyl)-D-ribose + adenine [RHEA:13617]
  S-adenosyl-L-homocysteine + H2O = S-(5-deoxy-D-ribos-5-yl)-L-homocysteine + adenine [RHEA:17805]
  5'-deoxyadenosine + H2O = 5-deoxy-D-ribose + adenine [RHEA:29859]
Step 2 of 2: S-methyl-5-thioribose kinase (EC 2.7.1.100). Genes: mtnK (EPIR_0946, V5Z4Q5)
  5-(methylsulfanyl)-D-ribose + ATP = 5-(methylsulfanyl)-alpha-D-ribose 1-phosphate + ADP + H(+) [RHEA:22312]

Sub-pathway: L-methionine from S-methyl-5-thio-alpha-D-ribose 1-phosphate
Step 1 of 6: S-methyl-5-thioribose-1-phosphate isomerase (EC 5.3.1.23). Genes: eif (EPIR_0945, V5Z5M4)
  5-(methylsulfanyl)-alpha-D-ribose 1-phosphate = 5-(methylsulfanyl)-D-ribulose 1-phosphate [RHEA:19989]
  5-deoxy-alpha-D-ribose 1-phosphate = 5-deoxy-D-ribulose 1-phosphate [RHEA:61296]
Step 2 of 6: methylthioribulose 1-phosphate dehydratase (EC 4.2.1.109). Genes: mtnB (EPIR_0942, V5Z5V3)
  5-(methylsulfanyl)-D-ribulose 1-phosphate = 5-methylsulfanyl-2,3-dioxopentyl phosphate + H2O [RHEA:15549]
Step 3 of 6: acireductone synthase (EC 3.1.3.77). Genes: masA (EPIR_0943, V5Z4T9)
  5-methylsulfanyl-2,3-dioxopentyl phosphate + H2O = 1,2-dihydroxy-5-(methylsulfanyl)pent-1-en-3-one + phosphate [RHEA:21700]
Step 5 of 6: acireductone dioxygenase (Fe(2+)-requiring) (EC 1.13.11.54); acireductone dioxygenase (Ni(2+)-requiring) (EC 1.13.11.53). Genes: mtnD (EPIR_0944, V5Z5R1)
  1,2-dihydroxy-5-(methylsulfanyl)pent-1-en-3-one + O2 = 4-methylsulfanyl-2-oxobutanoate + formate + 2 H(+) [RHEA:24504]
  1,2-dihydroxy-5-(methylsulfanyl)pent-1-en-3-one + O2 = 3-(methylsulfanyl)propanoate + CO + formate + 2 H(+) [RHEA:14161]

Pathway: L-methionine biosynthesis via salvage pathway (amino-acid biosynthesis) in Erwinia piriflorinigrans CFBP 5888.
